Glycine biosynthesis in Psychrobacillus soli

Class: Amino-acid biosynthesis. Proteins placed by automatic annotation (unreviewed entries).

Sub-pathway: glycine from L-serine
Step 1 of 1: glycine hydroxymethyltransferase (EC 2.1.2.1). Genes: glyA (FG383_02840, A0A544TKX2)
  (6R)-5,10-methylene-5,6,7,8-tetrahydrofolate + glycine + H2O = (6S)-5,6,7,8-tetrahydrofolate + L-serine [RHEA:15481]
